# Protein biosynthesis > ribosome biogenesis > rRNA biosynthesis > post-transcriptional rRNA modification > pseudouridylation > rRNA pseudouridine synthase (RsuA)

Organism: Allium sativum
Source: MapMan bin assignment (PLAZA 5.0)

Genes assigned to this bin (1):
- Asa2G01713

Identifier: 17.1.1.2.2.2
Parent bin: Protein biosynthesis > ribosome biogenesis > rRNA biosynthesis > post-transcriptional rRNA modification > pseudouridylation
